Pathway: Folate biosynthesis - Cervus canadensis (wapiti)
KEGG pathway ccad00790
Organism: Cervus canadensis (wapiti) (Eukaryotes > Animals > Mammals > Artiodactyla)
Derived from the reference map by orthology, which does not show that the pathway is active here.
Class: Metabolism > Metabolism of cofactors and vitamins

## Tetrahydrobiopterin biosynthesis, GTP => BH4 (module M00842, complete in this genome)
1) GTP => Formamidopyrimidine nucleoside triphosphate. GTP + H2O <=> Formamidopyrimidine nucleoside triphosphate (R00428, EC 3.5.4.16). Catalysed by GTP cyclohydrolase IA: GCH1 (122443669).
2) Formamidopyrimidine nucleoside triphosphate => 2,5-Diaminopyrimidine nucleoside triphosphate. Formamidopyrimidine nucleoside triphosphate + H2O <=> 2,5-Diaminopyrimidine nucleoside triphosphate + Formate (R05046, EC 3.5.4.16). Catalysed by GTP cyclohydrolase IA: GCH1.
3) 2,5-Diaminopyrimidine nucleoside triphosphate <=> 2,5-Diamino-6-(5'-triphosphoryl-3',4'-trihydroxy-2'-oxopentyl)-amino-4-oxopyrimidine (R05048, EC 3.5.4.16). Catalysed by GTP cyclohydrolase IA: GCH1.
4) 2,5-Diamino-6-(5'-triphosphoryl-3',4'-trihydroxy-2'-oxopentyl)-amino-4-oxopyrimidine => 7,8-Dihydroneopterin 3'-triphosphate. 7,8-Dihydroneopterin 3'-triphosphate + H2O <=> 2,5-Diamino-6-(5'-triphosphoryl-3',4'-trihydroxy-2'-oxopentyl)-amino-4-oxopyrimidine (R04639, EC 3.5.4.16). Catalysed by GTP cyclohydrolase IA: GCH1.
5) 7,8-Dihydroneopterin 3'-triphosphate => 6-Pyruvoyltetrahydropterin. 7,8-Dihydroneopterin 3'-triphosphate <=> 6-Pyruvoyltetrahydropterin + Triphosphate (R04286, EC 4.2.3.12). Catalysed by 6-pyruvoyltetrahydropterin/6-carboxytetrahydropterin synthase: PTS (122450191), 122441826.
6) 6-Pyruvoyltetrahydropterin => Tetrahydrobiopterin. Tetrahydrobiopterin + 2 NADP+ <=> 6-Pyruvoyltetrahydropterin + 2 NADPH + 2 H+ (R08208, EC 1.1.1.153). Catalysed by sepiapterin reductase: SPR (122441517).

## Molybdenum cofactor biosynthesis, GTP => molybdenum cofactor (module M00880, complete in this genome)
1) GTP => (8S)-3',8-Cyclo-7,8-dihydroguanosine 5'-triphosphate. GTP + S-Adenosyl-L-methionine + Reduced acceptor <=> (8S)-3',8-Cyclo-7,8-dihydroguanosine 5'-triphosphate + 5'-Deoxyadenosine + L-Methionine + Acceptor (R09394, EC 4.1.99.22). Catalysed by GTP 3',8-cyclase / cyclic pyranopterin monophosphate synthase: MOCS1 (122430169).
2) (8S)-3',8-Cyclo-7,8-dihydroguanosine 5'-triphosphate => Precursor Z. (8S)-3',8-Cyclo-7,8-dihydroguanosine 5'-triphosphate + H2O <=> Precursor Z + Diphosphate (R11372, EC 4.6.1.17). Catalysed by GTP 3',8-cyclase / cyclic pyranopterin monophosphate synthase: MOCS1.
3) Precursor Z => Molybdopterin. Precursor Z + 2 Thiocarboxy-[sulfur-carrier protein] <=> Molybdopterin + 2 Sulfur-carrier protein (R09395, EC 2.8.1.12). Catalysed by molybdopterin synthase catalytic subunit: MOCS2 (122454232).
4) Molybdopterin => Adenylated molybdopterin. ATP + Molybdopterin <=> Diphosphate + Adenylated molybdopterin (R09726, EC 2.7.7.75). Catalysed by gephyrin: GPHN (122443768).
5) Adenylated molybdopterin => Molybdoenzyme molybdenum cofactor. Adenylated molybdopterin + Molybdate <=> Molybdoenzyme molybdenum cofactor + AMP + H2O (R09735, EC 2.10.1.1). Catalysed by gephyrin: GPHN.

## Tetrahydrofolate biosynthesis, GTP => THF (module M00126, partly present)
1) GTP => Formamidopyrimidine nucleoside triphosphate. Reaction R00428 (GCH1), as in step 1 of module M00842.
2) Formamidopyrimidine nucleoside triphosphate => 2,5-Diaminopyrimidine nucleoside triphosphate. Reaction R05046 (GCH1), as in step 2 of module M00842.
3) 2,5-Diaminopyrimidine nucleoside triphosphate => 2,5-Diamino-6-(5'-triphosphoryl-3',4'-trihydroxy-2'-oxopentyl)-amino-4-oxopyrimidine. Reaction R05048 (GCH1), as in step 3 of module M00842.
4) 2,5-Diamino-6-(5'-triphosphoryl-3',4'-trihydroxy-2'-oxopentyl)-amino-4-oxopyrimidine => 7,8-Dihydroneopterin 3'-triphosphate. Reaction R04639 (GCH1), as in step 4 of module M00842.
5) 7,8-Dihydroneopterin 3'-triphosphate => Dihydroneopterin phosphate. Reaction R04638. No gene is listed for this step.
6) Dihydroneopterin phosphate => 7,8-Dihydroneopterin. Reaction R04621. No gene is listed for this step.
  Alternative to steps 5-6: 7,8-Dihydroneopterin 3'-triphosphate => 7,8-Dihydroneopterin. 7,8-Dihydroneopterin 3'-triphosphate + 3 H2O <=> 7,8-Dihydroneopterin + 3 Orthophosphate (R04620, EC 3.1.3.1). Catalysed by alkaline phosphatase: 122441302, ALPL (122426194), 122426614, 122426615, 122426616, 122426613, 122426617.
7) 7,8-Dihydroneopterin => 6-(Hydroxymethyl)-7,8-dihydropterin. Reaction R03504. No gene is listed for this step.
8) 6-(Hydroxymethyl)-7,8-dihydropterin => 6-Hydroxymethyl-7,8-dihydropterin diphosphate. Reaction R03503. No gene is listed for this step.
9) From the product of step 7: 6-(Hydroxymethyl)-7,8-dihydropterin => Dihydropteroate. Reaction R03066. No gene is listed for this step.
10) From the product of step 8: 6-Hydroxymethyl-7,8-dihydropterin diphosphate => Dihydropteroate. Reaction R03067. No gene is listed for this step.
11) Dihydropteroate => Dihydrofolate. ATP + Dihydropteroate + L-Glutamate <=> ADP + Orthophosphate + Dihydrofolate (R02237, EC 6.3.2.17). Catalysed by folylpolyglutamate synthase: FPGS (122442195).
12) Dihydrofolate <=> Tetrahydrofolate. Tetrahydrofolate + NAD+ <=> Dihydrofolate + NADH + H+ (R00936, EC 1.5.1.3). Catalysed by dihydrofolate reductase: DHFR (122439577), 122427650, 122438110. Alternatively: Tetrahydrofolate + NADP+ <=> Dihydrofolate + NADPH + H+ (R00939, EC 1.5.1.3). Catalysed by dihydrofolate reductase: DHFR, 122427650, 122438110.

## Further reactions
  7,8-Dihydroneopterin 3'-triphosphate => 6-Carboxy-5,6,7,8-tetrahydropterin. 7,8-Dihydroneopterin 3'-triphosphate + H2O <=> 6-Carboxy-5,6,7,8-tetrahydropterin + Acetaldehyde + Triphosphate (R09959, EC 4.1.2.50). Catalysed by 6-pyruvoyltetrahydropterin/6-carboxytetrahydropterin synthase: PTS, 122441826.
  Dihydrofolate <=> Folate. Dihydrofolate + NAD+ <=> Folate + NADH + H+ (R02235, EC 1.5.1.3). Catalysed by dihydrofolate reductase: DHFR, 122427650, 122438110.
  Folate => Tetrahydrofolate. Tetrahydrofolate + 2 NAD+ <=> Folate + 2 NADH + 2 H+ (R00937, EC 1.5.1.3). Catalysed by dihydrofolate reductase: DHFR, 122427650, 122438110.
  Tetrahydrofolate <=> THF-L-glutamate. ATP + Tetrahydrofolate + L-Glutamate <=> ADP + Orthophosphate + THF-L-glutamate (R00942, EC 6.3.2.17). Catalysed by folylpolyglutamate synthase: FPGS.
  Folate => Tetrahydrofolate. Tetrahydrofolate + 2 NADP+ <=> Folate + 2 NADPH + 2 H+ (R00940, EC 1.5.1.3). Catalysed by dihydrofolate reductase: DHFR, 122427650, 122438110.
  Dihydrofolate <=> Folate. Dihydrofolate + NADP+ <=> Folate + NADPH + H+ (R02236, EC 1.5.1.3). Catalysed by dihydrofolate reductase: DHFR, 122427650, 122438110.
  6-Pyruvoyltetrahydropterin => 6-Lactoyl-5,6,7,8-tetrahydropterin. 6-Lactoyl-5,6,7,8-tetrahydropterin + NADP+ <=> 6-Pyruvoyltetrahydropterin + NADPH + H+ (R04285, EC 1.1.1.184, 1.1.1.21). Catalysed by aldehyde reductase: AKR1B1 (122438662), AKR1B10 (122438664), 122435861; carbonyl reductase 1: 122445460, 122445461, 122445109.
  6-Lactoyl-5,6,7,8-tetrahydropterin => Tetrahydrobiopterin. Tetrahydrobiopterin + NADP+ <=> 6-Lactoyl-5,6,7,8-tetrahydropterin + NADPH + H+ (R01813, EC 1.1.1.153). Catalysed by sepiapterin reductase: SPR.
  Tetrahydrobiopterin => 4a-Hydroxytetrahydrobiopterin. L-Phenylalanine + Tetrahydrobiopterin + Oxygen <=> L-Tyrosine + 4a-Hydroxytetrahydrobiopterin (R07211, EC 1.14.16.1). Catalysed by phenylalanine-4-hydroxylase: PAH (122423811).
  4a-Hydroxytetrahydrobiopterin => Dihydrobiopterin. 4a-Hydroxytetrahydrobiopterin <=> Dihydrobiopterin + H2O (R04734, EC 4.2.1.96). Catalysed by 4a-hydroxytetrahydrobiopterin dehydratase: PCBD2 (122439907), PCBD1 (122446596).
  Dihydrobiopterin <=> Tetrahydrobiopterin. Dihydrobiopterin + NADH + H+ <=> Tetrahydrobiopterin + NAD+ (R01793, EC 1.5.1.34). Catalysed by dihydropteridine reductase: 122435698, QDPR (122428268).
  Tetrahydrobiopterin => 4a-Hydroxytetrahydrobiopterin. L-Tyrosine + Tetrahydrobiopterin + Oxygen <=> 3,4-Dihydroxy-L-phenylalanine + 4a-Hydroxytetrahydrobiopterin (R07212, EC 1.14.16.2). Catalysed by tyrosine 3-monooxygenase: TH (122430977).
  Tetrahydrobiopterin => 4a-Hydroxytetrahydrobiopterin. L-Tryptophan + Tetrahydrobiopterin + Oxygen <=> 5-Hydroxy-L-tryptophan + 4a-Hydroxytetrahydrobiopterin (R07213, EC 1.14.16.4). Catalysed by tryptophan 5-monooxygenase: TPH1 (122450434), TPH2 (122427666).
  Dihydrobiopterin <=> Tetrahydrobiopterin. Dihydrobiopterin + NADPH + H+ <=> Tetrahydrobiopterin + NADP+ (R01794, EC 1.5.1.34). Catalysed by dihydropteridine reductase: 122435698, QDPR.
  7,8-Dihydrobiopterin => Tetrahydrobiopterin. Tetrahydrobiopterin + NADP+ <=> 7,8-Dihydrobiopterin + NADPH + H+ (R11765, EC 1.5.1.3). Catalysed by dihydrofolate reductase: DHFR, 122427650, 122438110.
  Sepiapterin => 7,8-Dihydrobiopterin. 7,8-Dihydrobiopterin + NADP+ <=> Sepiapterin + NADPH + H+ (R02975, EC 1.1.1.153, 1.1.1.184). Catalysed by sepiapterin reductase: SPR; carbonyl reductase 1: 122445460, 122445461, 122445109.
  6-Pyruvoyltetrahydropterin => 6-(1'-Hydroxy-2'-oxopropyl)-tetrahydropterin. 6-(1'-Hydroxy-2'-oxopropyl)-tetrahydropterin + NADP+ <=> 6-Pyruvoyltetrahydropterin + NADPH + H+ (R11763, EC 1.1.1.153, 1.1.1.213). Catalysed by sepiapterin reductase: SPR; aldo-keto reductase family 1 member C3: 122448511, 122448512, 122447956, 122447959, 122447958, 122448455, 122448456, 122448454, 122448269.
  6-(1'-Hydroxy-2'-oxopropyl)-tetrahydropterin => Tetrahydrobiopterin. Tetrahydrobiopterin + NADP+ <=> 6-(1'-Hydroxy-2'-oxopropyl)-tetrahydropterin + NADPH + H+ (R11764, EC 1.1.1.21). Catalysed by aldehyde reductase: AKR1B1, AKR1B10, 122435861.
  Molybdoenzyme molybdenum cofactor => Thio-molybdenum cofactor. Molybdoenzyme molybdenum cofactor + L-Cysteine + Reduced acceptor + H+ <=> Thio-molybdenum cofactor + L-Alanine + H2O + Acceptor (R11583, EC 2.8.1.9). Catalysed by molybdenum cofactor sulfurtransferase: MOCOS (122425751).
  THF-polyglutamate <=> THF-polyglutamate. ATP + THF-polyglutamate(n) + L-Glutamate <=> ADP + Orthophosphate + THF-polyglutamate(n+1) (R04241, EC 6.3.2.17). Catalysed by folylpolyglutamate synthase: FPGS.
  THF-polyglutamate => Tetrahydrofolate. THF-polyglutamate + (n-1) H2O <=> Tetrahydrofolate + (n-1) L-Glutamate (R04242, EC 3.4.19.9). Catalysed by gamma-glutamyl hydrolase: GGH (122451112).

## Modules complete in this genome
  Tetrahydrobiopterin biosynthesis, GTP => BH4 (M00842)
  Molybdenum cofactor biosynthesis, GTP => molybdenum cofactor (M00880)
